EMBL GEMs Aliiroseovarius sediminilitoris DSM 29439: Oxidative Phosphorylation
Organism: Aliiroseovarius sediminilitoris DSM 29439
16 reactions and 20 genes.
The model file names no subsystems; reactions are grouped by the subsystem or pathway that their identifiers have in BiGG, VMH, KEGG or MetaCyc, so a group may be only a fragment of its pathway.

- 4 H+ [cytosol] + 0.5 O2 [cytosol] + Ubiquinol-8 [cytosol] → H2O [cytosol] + Ubiquinone-8 [cytosol] + 4 H+ [periplasm]. Cytochrome oxidase bo3 (ubiquinol-8: 4 protons) (periplasm), encoded by WP_091430986.1 and WP_091430988.1 and WP_091430990.1 and WP_091432504.1.
- Glycerol 3-phosphate + Ubiquinone-8 → Dihydroxyacetone phosphate + Ubiquinol-8 in the cytosol. Glycerol-3-phosphate dehydrogenase (ubiquinone-8), encoded by WP_091433539.1.
- Ubiquinone-8 [cytosol] + D-Glucose [periplasm] + H2O [periplasm] → Ubiquinol-8 [cytosol] + D-Gluconate [periplasm] + H+ [periplasm]. Glucose dehydrogenase (ubiquinone-8 as acceptor) (periplasm), encoded by WP_091429526.1.
- L-Lactate + Ubiquinone-8 → Pyruvate + Ubiquinol-8 in the cytosol. L-Lactate dehydrogenase (ubiquinone) (EC 1.1.2.3), encoded by WP_091428523.1.
- NAD+ + NADPH → NADH + NADP+ in the cytosol. NAD transhydrogenase (EC 1.6.1.3), encoded by WP_091430399.1 and WP_091430401.1.
- 5 H+ + 3 NADH + Nitrite → 2 H2O + 3 NAD+ + Ammonium in the cytosol. Nitrite Reductase (NADH) (EC 1.7.1.4), encoded by WP_091431161.1 and WP_091431163.1.
- H+ + NADPH + Ubiquinone → NADP+ + Ubiquinol in the cytosol. QRr, encoded by WP_091427329.1.
- NADH [cytosol] + NADP+ [cytosol] + 2 H+ [extracellular space] → 2 H+ [cytosol] + NAD+ [cytosol] + NADPH [cytosol]. NAD(P) transhydrogenase (EC 1.6.1.1), encoded by WP_091430399.1 and WP_091430401.1.
- NADH [cytosol] + NADP+ [cytosol] + 2 H+ [periplasm] → 2 H+ [cytosol] + NAD+ [cytosol] + NADPH [cytosol]. NAD(P) transhydrogenase (periplasm) (EC 1.6.1.1), encoded by WP_091430399.1 and WP_091430401.1.
- H+ + NADPH + Oxidized thioredoxin → NADP+ + Reduced thioredoxin in the cytosol. Thioredoxin reductase (NADPH) (EC 1.8.1.9), encoded by WP_091431217.1 or WP_091431428.1 or (WP_091427685.1 and WP_091431217.1) or (WP_091431217.1 and WP_091431428.1).
- 2 H+ [cytosol] + 2 Ferricytochrome c [cytosol] + Ubiquinol [cytosol] → 2 H+ [extracellular space] + 2 Ferrocytochrome c C42H53FeN8O6S2 [cytosol] + Ubiquinone [cytosol]. CYO1a, no gene assigned.
- 0.5 O2 + 2 Ferrocytochrome c C42H53FeN8O6S2 → H2O + 2 Ferricytochrome c in the cytosol. CYO1b, encoded by WP_091430896.1 and WP_091430898.1 and WP_091430902.1 and WP_091431315.1.
- L-Lactate + Menaquinone 8 → Menaquinol 8 + Pyruvate in the cytosol. L-Lactate dehydrogenase (menaquinone) (EC 1.1.2.3), encoded by WP_091428523.1.
- Menaquinol 8 [cytosol] + Tetrathionate [periplasm] → Menaquinone 8 [cytosol] + 2 H+ [periplasm] + 2 Thiosulfate [periplasm]. Tetrathionate Dehydrogenase menaquinone 8  periplasm, no gene assigned.
- H+ + Menaquinone 8 + NADH → Menaquinol 8 + NAD+ in the cytosol. NADH dehydrogenase (menaquinone-8 & 0 protons), encoded by WP_091430930.1.
- H+ + Menaquinone 8 + NADPH → Menaquinol 8 + NADP+ in the cytosol. NADPH Quinone Reductase (Menaquinone-8), encoded by WP_091430930.1.